Glycerophospholipid metabolism in Phytomonospora endophytica

Class: Membrane lipid metabolism. Proteins placed by automatic annotation (unreviewed entries).

Member: glycerol-3-phosphate dehydrogenase [NAD(P)(+)] (EC 1.1.1.94); glycerol-3-phosphate dehydrogenase (NAD(+)) (EC 1.1.1.8). Genes: gpsA (HNR73_002538, A0A841FFQ5)
  sn-glycerol 3-phosphate + NAD(+) = dihydroxyacetone phosphate + NADH + H(+) [RHEA:11092]
  sn-glycerol 3-phosphate + NADP(+) = dihydroxyacetone phosphate + NADPH + H(+) [RHEA:11096]
